Secondary metabolism > phenolics > flavonoid biosynthesis > isoflavonoids
Schrenkiella parvula, MapMan bin assignment (PLAZA 5.0)

Identifier: 9.2.2.9
Parent bin: Secondary metabolism > phenolics > flavonoid biosynthesis
Child terms with annotated genes: Secondary metabolism > phenolics > flavonoid biosynthesis > isoflavonoids > isoflavone synthase (1)

Secondary metabolism > phenolics > flavonoid biosynthesis > isoflavonoids > isoflavone synthase (1):
- Sp6g35980
